Gut microbiome atlas model msp_0124: Butanoate metabolism
Organism: Candidatus Cibiobacter qucibialis (metagenomic species pangenome msp_0124)
6 reactions.
The model file names no subsystems; reactions are grouped by the subsystem or pathway that their identifiers have in BiGG, VMH, KEGG or MetaCyc, so a group may be only a fragment of its pathway.

1. Acetoacetyl-CoA hydrolase (rxn00989), EC 3.1.2.11
   H2O + Acetoacetyl-CoA → CoA + H+ + Acetoacetate  (cytosol)

2. (R,R)-Butane-2,3-diol:NAD+ oxidoreductase (rxn02112), EC 1.1.1.4
   NAD + BDOH ⇌ NADH + H+ + ACTN  (cytosol)

3. (S,S)-Butane-2,3-diol:NAD+ oxidoreductase (rxn01686), EC 1.1.1.76
   NADH + H+ + ACTN → NAD + (S,S)-2,3-Butanediol  (cytosol)

4. rxn02768, EC 4.2.1.-
   H2O + Glutaconyl-1-CoA ⇌ 2-Hydroxyglutaryl-CoA  (cytosol)

5. (E)-Glutaconate CoA-transferase (rxn02810), EC 2.8.3.12
   Acetyl-CoA + 2-Hydroxyglutarate ⇌ Acetate + 2-Hydroxyglutaryl-CoA  (cytosol)

6. acetyl-CoA: 4-hydroxybutanoate CoA transferase (rxn03641), EC 2.8.3.-
   Acetyl-CoA + 4-Hydroxybutanoate ⇌ Acetate + 4-Hydroxybutyryl-CoA  (cytosol)